L-phenylalanine biosynthesis in Actinokineospora spheciospongiae

Class: Amino-acid biosynthesis. Proteins placed by automatic annotation (unreviewed entries).

Sub-pathway: phenylpyruvate from prephenate
Step 1 of 1: prephenate dehydratase (EC 4.2.1.51). Genes: pheA (UO65_1834, W7J1R3)
  prephenate + H(+) = 3-phenylpyruvate + CO2 + H2O [RHEA:21648]
